A KEGG organism pathway
Organism: Thiocystis violascens (Prokaryotes > Bacteria > other Gammaproteobacteria > Thiocystis)
Projected from a reference pathway through KEGG orthologs, so not all of it need apply to this organism.

## Reactions
  Acetyl-CoA <=> Acetoacetyl-CoA. 2 Acetyl-CoA <=> CoA + Acetoacetyl-CoA (R00238, EC 2.3.1.9). Catalysed by acetyl-CoA C-acetyltransferase: Thivi_3439.
  Succinate <=> Fumarate. Quinone + Succinate <=> Hydroquinone + Fumarate (R02164, EC 1.3.5.1). Catalysed by succinate dehydrogenase flavoprotein subunit: Thivi_2777, Thivi_4349; succinate dehydrogenase iron-sulfur subunit: Thivi_2776, Thivi_4347; succinate dehydrogenase cytochrome b subunit: Thivi_2778, Thivi_4351; succinate dehydrogenase membrane anchor subunit: Thivi_4350.
  Pyruvate => (S)-2-Acetolactate. (S)-2-Acetolactate + CO2 <=> 2 Pyruvate (R00226, EC 2.2.1.6). Catalysed by acetolactate synthase I/II/III large subunit: Thivi_1004, Thivi_2146; acetolactate synthase I/III small subunit: Thivi_1003.
  (S)-2-Acetolactate => (R)-Acetoin. (S)-2-Acetolactate <=> (R)-Acetoin + CO2 (R02948, EC 4.1.1.5). Catalysed by acetolactate decarboxylase: Thivi_3257.
  Pyruvate => Acetyl-CoA. 2 Reduced ferredoxin + Acetyl-CoA + CO2 + 2 H+ <=> 2 Oxidized ferredoxin + Pyruvate + CoA (R01196, EC 1.2.7.1). Catalysed by pyruvate-ferredoxin/flavodoxin oxidoreductase: Thivi_3180, Thivi_3813.
  (R)-3-Hydroxybutanoyl-CoA <=> Acetoacetyl-CoA. (R)-3-Hydroxybutanoyl-CoA + NADP+ <=> Acetoacetyl-CoA + NADPH + H+ (R01977, EC 1.1.1.36). Catalysed by acetoacetyl-CoA reductase: Thivi_3435.
  (R)-3-Hydroxybutanoyl-CoA <=> Poly-beta-hydroxybutyrate. n (R)-3-Hydroxybutanoyl-CoA <=> Poly-beta-hydroxybutyrate + n CoA (R04254, EC 2.3.1.304). Catalysed by poly[(R)-3-hydroxyalkanoate] polymerase subunit PhaC: Thivi_3441; poly[(R)-3-hydroxyalkanoate] polymerase subunit PhaE: Thivi_3440.
  Glutaconyl-1-CoA => Crotonoyl-CoA. Glutaconyl-1-CoA <=> Crotonoyl-CoA + CO2 (R03028, EC 1.3.8.6, 7.2.4.5). Catalysed by carboxybiotin decarboxylase: Thivi_2497.

Name of this pathway: Butanoate metabolism - Thiocystis violascens
KEGG pathway tvi00650
Class: Metabolism > Carbohydrate metabolism
